Translesion synthesis by POLI

Organism: Rattus norvegicus
Source: Reactome R-RNO-5656121; GO: error-prone translesion synthesis (GO:0042276)

Inferred computationally, by protein orthology, from the curated human pathway; names of forms and residue numbers follow that pathway's proteins.

Evidence (PubMed): 14657033, 15657443, 15189446, 10984059, 18242152, 23143872, 16357261, 16819516, 15254543, 20159559

Parent pathway: Translesion synthesis by Y family DNA polymerases bypasses lesions on DNA template

Steps in order:

(1) POLI simultaneously binds REV1 and monoUb:K164-PCNA at damaged DNA
POLZ + REV1 + POLI:Mg2+ + MonoUb:K164-PCNA:RPA:RFC:EtAD-DNA Template,Gamma-HOPdG-DNA Template => POLI:REV1:POLZ:MonoUb:K164-PCNA:RPA:RFC:EtAD-DNA Template,Gamma-HOPdG-DNA Template
Compartment: nucleoplasm
Where:
  POLZ = complex of MAD2L2, REV3L
  POLI:Mg2+ = complex of POLI, Mg2+
  MonoUb:K164-PCNA:RPA:RFC:EtAD-DNA Template,Gamma-HOPdG-DNA Template = complex of Ghost homologue of EtAD-DNA Template,Gamma-HOPdG-DNA Template, MonoUb:K164-PCNA:RPA:RFC
  MonoUb:K164-PCNA:RPA:RFC = complex of RFC Heteropentamer, MonoUb:K164-PCNA homotrimer, RPA heterotrimer
  RFC Heteropentamer = complex of RFC5, RFC1, RFC3, RFC4, RFC2
  MonoUb:K164-PCNA homotrimer = complex of 2 PCNA, MonoUb:K164-PCNA
  MonoUb:K164-PCNA = complex of MonoUb-K164-PCNA, Ubiquitin
  MonoUb-K164-PCNA: with ubiquitinylated lysine at 164
  Ubiquitin = any of Uba52(1-76), Ubc(1-76), UBB(1-76), Rps27a(1-76)
  RPA heterotrimer = complex of RPA1, RPA3, RPA2
  POLI:REV1:POLZ:MonoUb:K164-PCNA:RPA:RFC:EtAD-DNA Template,Gamma-HOPdG-DNA Template = complex of POLZ, REV1, POLI:Mg2+, MonoUb:K164-PCNA:RPA:RFC:EtAD-DNA Template,Gamma-HOPdG-DNA Template
Evidence (PubMed): 14657033, 12584190, 15657443, 15189446, 10984059, 18242152, 16357261, 20159559
Follows, from another pathway: RAD18:UBE2B or RBX1:CUL4:DDB1:DTL monoubiquitinates PCNA (in Recognition of DNA damage by PCNA-containing replication complex)
Leads to: step 2

(2) POLI incorporates dNMP opposite to damaged DNA base
dNTP + POLI:REV1:POLZ:MonoUb:K164-PCNA:RPA:RFC:EtAD-DNA Template,Gamma-HOPdG-DNA Template => PPi + POLI:REV1:POLZ:MonoUb:K164-PCNA:RPA:RFC:(EtAD:T)-DNA Template,(Gamma-HOPdG:C)-DNA Template
Compartment: nucleoplasm
Catalysed by: POLI:REV1:POLZ:MonoUb:K164-PCNA:RPA:RFC:EtAD-DNA Template,Gamma-HOPdG-DNA Template, DNA-directed DNA polymerase activity (active unit: POLI) (EC 2.7.7.7)
Where:
  dNTP = 2'-deoxyribonucleoside triphosphate
  POLI:REV1:POLZ:MonoUb:K164-PCNA:RPA:RFC:(EtAD:T)-DNA Template,(Gamma-HOPdG:C)-DNA Template = complex of MonoUb:K164-PCNA:RPA:RFC:(EtAD:T)-DNA Template,(Gamma-HOPdG:C)-DNA Template, POLZ, REV1, POLI:Mg2+
  MonoUb:K164-PCNA:RPA:RFC:(EtAD:T)-DNA Template,(Gamma-HOPdG:C)-DNA Template = complex of MonoUb:K164-PCNA:RPA:RFC, Ghost homologue of (EtAD:T)-DNA Template,(Gamma-HOPdG:C)-DNA Template
Evidence (PubMed): 15199127, 15254543, 16819516
Leads to: step 3

(3) POLZ elongates POLI-incorporated dNMP
10 dNTP + POLI:REV1:POLZ:MonoUb:K164-PCNA:RPA:RFC:(EtAD:T)-DNA Template,(Gamma-HOPdG:C)-DNA Template => 10 PPi + POLI:MonoUb:K164-PCNA:RPA:RFC:(EtAD:T-mispaireddNMPs)-DNA Template,(Gamma-HOPdG:C-mispaireddNMPs)-DNA Template + POLZ + REV1
Compartment: nucleoplasm
Catalysed by: POLI:REV1:POLZ:MonoUb:K164-PCNA:RPA:RFC:(EtAD:T)-DNA Template,(Gamma-HOPdG:C)-DNA Template, DNA-directed DNA polymerase activity (active unit: POLZ) (EC 2.7.7.7)
Where:
  POLI:MonoUb:K164-PCNA:RPA:RFC:(EtAD:T-mispaireddNMPs)-DNA Template,(Gamma-HOPdG:C-mispaireddNMPs)-DNA Template = complex of MonoUb:K164-PCNA:RPA:RFC:(EtAD:T-mispaireddNMPs)-DNA Template,(Gamma-HOPdG:C-mispaireddNMPs)-DNA Template, POLI:Mg2+
  MonoUb:K164-PCNA:RPA:RFC:(EtAD:T-mispaireddNMPs)-DNA Template,(Gamma-HOPdG:C-mispaireddNMPs)-DNA Template = complex of Ghost homologue of (EtAD:T-mispaireddNMPs)-DNA Template,(Gamma-HOPdG:C-mispaireddNMPs)-DNA Template, MonoUb:K164-PCNA:RPA:RFC
Evidence (PubMed): 15199127, 10984059
Leads on, in another pathway, to: TRIM25 binds monoUb:164-PCNA (in Termination of translesion DNA synthesis); Termination of translesion DNA synthesis

Participating genes (17): Mad2l2, Pcna, Poli, Rev1, Rev3l, Rfc1, Rfc2, Rfc3, Rfc4, Rfc5, Rpa1, Rpa2, Rpa3, Rps27a, Uba52, Ubb, Ubc